2683196.3 (emmamglass/ProbioticsAndWomensHealth): Phenylalanine metabolism
Organism: Pigmentibacter ruber
23 reactions and 33 genes.
The model file names no subsystems; reactions are grouped by the subsystem or pathway that their identifiers have in BiGG, VMH, KEGG or MetaCyc, so a group may be only a fragment of its pathway.
The model names genes by KEGG entries, such as lmay:DPV73_15890. These are probably homologs, not this organism's own genes.

1. Phenylalanine Transaminase, EC 2.6.1.1, 2.6.1.5, 2.6.1.57
   Phenylpyruvate + L-Glutamate ⇌ L-Phenylalanine + 2-Oxoglutarate  (cytosol)
   Genes: lmay:DPV73_15890 or sbf:JCM31447_21130 or pagr:E2H98_16655 or nmr:Nmar_0546 or sbf:JCM31447_07590 or cbv:U729_82 or sbf:JCM31447_20410

2. L-Phenylalanine:Oxygen Oxidoreductase (Decarboxylating), EC 1.11.1.21, 1.11.1.7, 1.13.12.9
   O2 + L-Phenylalanine → 2-Phenylacetamide + H2O + CO2  (cytosol)
   Genes: xbc:ELE36_10045

3. 2-phenylacetamide amidohydrolase, EC 3.5.1.4
   H2O + H+ + 2-Phenylacetamide ⇌ NH3 + PACT  (cytosol)
   Genes: lagg:B0E33_10030 or vei:Veis_0353

4. Phenylacetate-Coa Ligase, EC 6.2.1.30
   PACT + ATP + CoA → Phenylacetyl-CoA + PPi + AMP + 2 H+  (cytosol)
   Genes: dwd:DSCW_47150 or dov:DSCO28_35770 or dalk:DSCA_28400 or dba:Dbac_1405

5. phenylacetyl-CoA:quinone oxidoreductase, EC 1.17.5.1
   2 Chinone + H2O + Phenylacetyl-CoA ⇌ Phenylglyoxylyl-CoA + 2 Quinol  (cytosol)
   Genes: azi:AzCIB_2844

6. phenylglyoxylyl-CoA hydrolase, EC 3.1.2.25
   H2O + Phenylglyoxylyl-CoA → CoA + H+ + Benzoylformate  (cytosol)
   Genes: azi:AzCIB_2844

7. R09840, EC 3.1.2.-
   H2O + Phenylacetyl-CoA → 2-phenylacetate + CoA + H+  (cytosol)
   Genes: koc:AB185_21660

8. Phenylacetyl-Coa:Oxygen Oxidoreductase (1,2-Epoxidizing), EC 1.14.13.149
   NADPH + O2 + H+ + Phenylacetyl-CoA → 2-(1,2-Epoxy-1,2-dihydrophenyl)acetyl-CoA + H2O + NADP  (cytosol)
   Genes: afla:FHG64_09385

9. Aldehyde Dehydrogenase (Phenylacetaldehyde, Nad), EC 1.2.1.39, 1.2.1.5
   H2O + NAD + alpha-Tolualdehyde ⇌ NADH + H+ + PACT  (cytosol)
   Genes: rhs:A3Q41_01996

10. Aldehyde:NADP+ oxidoreductase, EC 1.2.1.5
   H2O + NADP + alpha-Tolualdehyde ⇌ NADPH + H+ + PACT  (cytosol)
   Genes: rhs:A3Q41_01996

11. L-Phenylalanine,Tetrahydrobiopterin:Oxygen Oxidoreductase (4-Hydroxylating), EC 1.14.16.1
   Tetrahydrobiopterin + O2 + L-Phenylalanine → Dihydrobiopterin + H2O + L-Tyrosine  (cytosol)
   Genes: sbf:JCM31447_12220

12. Caffeoyl-CoA O-methyltransferase, EC 2.1.1.104
   Caffeoyl-CoA + S-Adenosyl-L-methionine ⇌ Feruloyl-CoA + S-Adenosyl-homocysteine + H+  (cytosol)
   Genes: rrs:RoseRS_2965 or phh:AFB00_05105

13. 3-(3-Hydroxyphenyl)Propanoate,Nadh:Oxygen Oxidoreductase (2-Hydroxylating), EC 1.14.13.127
   Dihydro-3-coumaric acid + NADH + O2 + H+ → 2,3-Dihydroxyphenylpropanoate + H2O + NAD  (cytosol)
   Genes: bba:Bd1456 or aab:A4R43_34660

14. (2E)-3-(3-Hydroxyphenyl)Prop-2-Enoate,Nadh:Oxygen Oxidoreductase (2-Hydroxylating), EC 1.14.13.127
   3-Coumaric acid + NADH + O2 + H+ → 2,3-dihydroxicinnamic acid + H2O + NAD  (cytosol)
   Genes: bba:Bd1456 or aab:A4R43_34660

15. Succinyl-CoA:acetyl-CoA C-acyltransferase, EC 2.3.1.-, 2.3.1.16, 2.3.1.174
   Acetyl-CoA + Succinyl-CoA ⇌ 3-Oxoadipyl-CoA + CoA  (cytosol)
   Genes: sbf:JCM31447_07250 or sbf:JCM31447_05140

16. 3-Hydroxyadipyl-Coa Dehydrogenase, EC 1.1.1.157, 1.1.1.35
   (3S)-3-Hydroxyadipyl-CoA + NAD ⇌ NADH + H+ + 3-Oxoadipyl-CoA  (cytosol)
   Genes: sbf:JCM31447_26280 or sbf:JCM31447_07240

17. Aminephen-Rxn.P, EC 1.4.3.21, 1.4.3.4, 1.4.3.6
   Phenethylamine + H2O + O2 → alpha-Tolualdehyde + NH3 + H2O2  (cytosol)
   Genes: tom:BWR18_15485

18. 2-hydroxy-6-ketononotrienedioate hydrolase, EC 3.7.1.-, 3.7.1.14
   2-Hydroxy-6-ketononatrienedioate + H2O → Oxopent-4-enoate + H+ + Fumarate  (cytosol)
   Genes: nga:Ngar_c35080

19. 2-Hydroxy-6-Oxonona-2,4-Diene-1,9-Dioate Succinylhydrolase, EC 3.7.1.-, 3.7.1.14
   2-Hydroxy-6-oxonona-2,4-diene-1,9-dioate + H2O → Succinate + H+ + Oxopent-4-enoate  (cytosol)
   Genes: nga:Ngar_c35080

20. 2,3-Dehydroadipyl-Coa Hydratase, EC 4.2.1.17
   (3S)-3-Hydroxyadipyl-CoA ⇌ 5-Carboxy-2-pentenoyl-CoA + H2O  (cytosol)
   Genes: sbf:JCM31447_07240 or dex:HWD60_13890

21. Phenylpyruvate Dioxygenase, EC 1.13.11.27
   O2 + Phenylpyruvate → 2-Hydroxyphenylacetate + CO2  (cytosol)
   Genes: sbf:JCM31447_30750 or ttf:THTE_0823

22. trans-Cinnamate,NADH:oxygen oxidoreductase (2,3-hydroxylating), EC 1.14.12.19
   (E)-Cinnamate + NADH + O2 + H+ → cis-3-(3-Carboxyethenyl)-3,5-cyclohexadiene-1,2-diol + NAD  (cytosol)
   Genes: sbf:JCM31447_11240

23. 3-phenylpropanoate,NADH:oxygen oxidoreductase (2,3-hydroxylating), EC 1.14.12.19
   Phenylpropanoate + NADH + O2 + H+ → cis-3-(3-carboxyethyl)-3,5-cyclohexadiene-1,2-diol + NAD  (cytosol)
   Genes: sbf:JCM31447_11240